A KEGG organism pathway
Organism: Mycolicibacterium litorale (Prokaryotes > Bacteria > Actinomycetota > Mycolicibacterium)
The steps and any description are KEGG's general ones. This genome's genes are matched to them by orthology.
Only part of this genome's gene assignments is listed here.

Reactions:
Pyruvate => (S)-2-Acetolactate. (S)-2-Acetolactate + CO2 <=> 2 Pyruvate (R00226, EC 2.2.1.6). Catalysed by acetolactate synthase I/II/III large subunit: B1R94_18765, B1R94_20715, B1R94_24770; acetolactate synthase I/III small subunit: B1R94_18760.
2-Oxobutanoate => (S)-2-Aceto-2-hydroxybutanoate. Pyruvate + 2-Oxobutanoate <=> (S)-2-Aceto-2-hydroxybutanoate + CO2 (R08648, EC 2.2.1.6). Catalysed by acetolactate synthase I/II/III large subunit: B1R94_18765, B1R94_20715, B1R94_24770; acetolactate synthase I/III small subunit: B1R94_18760.
3-Methyl-2-oxobutanoic acid + Acetyl-CoA => alpha-Isopropylmalate. alpha-Isopropylmalate + CoA <=> Acetyl-CoA + 3-Methyl-2-oxobutanoic acid + H2O (R01213, EC 2.3.3.13). Catalysed by 2-isopropylmalate synthase: B1R94_26635.
3-Methyl-2-oxobutanoic acid <=> L-Valine. L-Valine + Pyruvate <=> 3-Methyl-2-oxobutanoic acid + L-Alanine (R01215, EC 2.6.1.66). Catalysed by alanine-synthesizing transaminase: B1R94_02750, B1R94_20670.

The pathway described above: Valine, leucine and isoleucine biosynthesis - Mycolicibacterium litorale
KEGG pathway mll00290
Class: Metabolism > Amino acid metabolism

Modules complete in this genome:
Valine/isoleucine biosynthesis, pyruvate => valine / 2-oxobutanoate => isoleucine (M00019)
Isoleucine biosynthesis, threonine => 2-oxobutanoate => isoleucine (M00570)
